EMBL GEMs Lacunisphaera limnophila IG16b: TCA cycle
Organism: Lacunisphaera limnophila IG16b
4 reactions and 6 genes.
The model file names no subsystems; reactions are grouped by the subsystem or pathway that their identifiers have in BiGG, VMH, KEGG or MetaCyc, so a group may be only a fragment of its pathway.

reaction | equation | compartment | EC | gene rule | PMID
2-oxoglutarate synthase (rev) | 2-Oxoglutarate + Coenzyme A + H+ + Oxidized ferredoxin → CO2 + Succinyl-CoA + Reduced ferredoxin | cytosol | 1.2.7.3 | WP_069960728.1 and WP_069960729.1 | -
Pyruvate carboxylase | ATP + Bicarbonate + Pyruvate → ADP + H+ + Oxaloacetate + Phosphate | cytosol | 6.4.1.1 | WP_069963288.1 | -
Pyruvate dehydrogenase (dihydrolipoamide dehydrogenase) reversible | Nicotinamide adenine dinucleotide + Dihydrolipoamide → H+ + Nicotinamide adenine dinucleotide - reduced + Lipoamide | cytosol | 1.8.1.4 | WP_069962445.1 or WP_069962842.1 | -
Oxoglutarate dehydrogenase (lipoamide) | 2-Oxoglutarate + H+ + Lipoamide ⇌ CO2 + S Succinyldihydrolipoamide | cytosol | 1.2.4.2 | WP_069962447.1 | -